EMBL GEMs Pseudomonas sabulinigri JCM 14963: Transport, extracellular
Organism: Pseudomonas sabulinigri JCM 14963
28 reactions and 25 genes.
The model file names no subsystems; reactions are grouped by the subsystem or pathway that their identifiers have in BiGG, VMH, KEGG or MetaCyc, so a group may be only a fragment of its pathway.

1. Acetaldehyde reversible transport (ACALDt)
   Acetaldehyde [extracellular space] <-> Acetaldehyde [cytosol]
   Genes: none (spontaneous)

2. L alanine reversible transport via proton symport (ALAt2r)
   L-Alanine [extracellular space] + H+ [extracellular space] <-> L-Alanine [cytosol] + H+ [cytosol]
   Genes: WP_092283519.1 or WP_092285753.1 or WP_092288080.1

3. Alanine-Sodium symporter (ALAt4)
   L-Alanine [extracellular space] + Sodium [extracellular space] -> L-Alanine [cytosol] + Sodium [cytosol]
   Genes: WP_092288080.1

4. D arabinose reversible transport (ARAB_Dt)
   D Arabinose [extracellular space] <-> D Arabinose [cytosol]

5. Butyrate transport via proton symport, reversible (BUTt2r)
   Butyrate (n-C4:0) [extracellular space] + H+ [extracellular space] <-> Butyrate (n-C4:0) [cytosol] + H+ [cytosol]

6. Benzoate transport (diffusion) (BZt)
   Benzoate [extracellular space] <-> Benzoate [cytosol]
   Genes: none (spontaneous)

7. Lysine/Cadaverine antiporter (CADVt)
   1,5-Diaminopentane [cytosol] + H+ [extracellular space] + L-Lysine [extracellular space] -> H+ [cytosol] + L-Lysine [cytosol] + 1,5-Diaminopentane [extracellular space]

8. Choline transport via proton symport (CHLt2)
   Choline [extracellular space] + H+ [extracellular space] <-> Choline [cytosol] + H+ [cytosol]
   Genes: WP_092287808.1

9. CO2 transporter via diffusion (CO2t)
   CO2 [extracellular space] <-> CO2 [cytosol]
   Genes: none (spontaneous)

10. D lactate transport via proton symport (D_LACt2)
   H+ [extracellular space] + D-Lactate [extracellular space] <-> H+ [cytosol] + D-Lactate [cytosol]
   Genes: WP_092286056.1

11. Glycine reversible transport via proton symport (GLYt2r)
   Glycine [extracellular space] + H+ [extracellular space] <-> Glycine [cytosol] + H+ [cytosol]
   Genes: WP_092283519.1 or WP_092288080.1

12. Guanine transport (GUAt)
   Guanine [extracellular space] <-> Guanine [cytosol]

13. H2O transport via diffusion (H2Ot)
   H2O [extracellular space] <-> H2O [cytosol]
   Genes: WP_092286689.1 (can also be spontaneous)

14. H2St
   Hydrogen sulfide [extracellular space] <-> Hydrogen sulfide [cytosol]
   Genes: none (spontaneous)

15. Potassium reversible transport  via proton symport (Kt2r)
   H+ [extracellular space] + Potassium [extracellular space] -> H+ [cytosol] + Potassium [cytosol]
   Genes: WP_092285865.1 or WP_092286819.1 or WP_092286940.1

16. Mannose-6-phosphate transport via phosphate antiport (MAN6Pt6_2)
   2 Phosphate [cytosol] + D-Mannose 6-phosphate [extracellular space] -> D-Mannose 6-phosphate [cytosol] + 2 Phosphate [extracellular space]

17. Sodium proton antiporter  HNA is 11 (NAt3_1)
   Sodium [cytosol] + H+ [extracellular space] -> H+ [cytosol] + Sodium [extracellular space]
   Genes: WP_092285083.1 or WP_092285085.1 or WP_092285087.1 or WP_092285089.1 or WP_092285091.1 or WP_092285093.1 or WP_092285095.1 or WP_092288316.1

18. Sodium proton antiporter (H:NA is 1.5) (NAt3_15)
   2 Sodium [cytosol] + 3 H+ [extracellular space] -> 3 H+ [cytosol] + 2 Sodium [extracellular space]
   Genes: WP_092284182.1

19. Ammonia reversible transport (NH4t)
   Ammonium [extracellular space] <-> Ammonium [cytosol]
   Genes: WP_092286482.1 (can also be spontaneous)

20. O2 transport  diffusion (O2t)
   O2 [extracellular space] <-> O2 [cytosol]
   Genes: none (spontaneous)

21. Phosphate reversible transport via symport (PIt2r)
   H+ [extracellular space] + Phosphate [extracellular space] <-> H+ [cytosol] + Phosphate [cytosol]
   Genes: WP_092285830.1

22. L proline reversible transport via proton symport (PROt2r)
   H+ [extracellular space] + L-Proline [extracellular space] <-> H+ [cytosol] + L-Proline [cytosol]
   Genes: WP_092283863.1 or WP_092284698.1

23. Na+/Proline-L symporter (PROt4)
   Sodium [extracellular space] + L-Proline [extracellular space] -> Sodium [cytosol] + L-Proline [cytosol]
   Genes: WP_092283863.1

24. SO4t4 2 (SO4t4_2)
   2 Sodium [extracellular space] + Sulfate [extracellular space] -> 2 Sodium [cytosol] + Sulfate [cytosol]
   Genes: WP_092286168.1

25. Spermidine transport out via proton antiport (SPMDt3)
   Spermidine [cytosol] + H+ [extracellular space] -> H+ [cytosol] + Spermidine [extracellular space]
   Genes: WP_092287492.1

26. L sorbose reversible transport (SRB_Lt)
   L Sorbose [extracellular space] <-> L Sorbose [cytosol]

27. Uracil transport via facilated diffusion (URAt)
   Uracil [extracellular space] <-> Uracil [cytosol]
   Genes: WP_092287801.1

28. Xanthosine transport in via proton symport (XTSNt2)
   H+ [extracellular space] + Xanthosine [extracellular space] <-> H+ [cytosol] + Xanthosine [cytosol]